A KEGG organism pathway
Organism: Manis javanica (Malayan pangolin) (Eukaryotes > Animals > Mammals > Pholidota)
The steps and any description are KEGG's general ones. This genome's genes are matched to them by orthology.

[Interactions and regulation (reference wiring, genes placed by orthology)]
* CD58 activates CD2.
* CLDN7 group (CLDN7, CLDN19, CLDN14, CLDN1, CLDN11, CLDN16, CLDN23, CLDN3, CLDN25, CLDN6, CLDN15, CLDN2, CLDN4, CLDN18, CLDN20, CLDN8, CLDN17, CLDN12, CLDN9, CLDN22, CLDN5) binds CLDN7 group.
* OCLN binds OCLN.
* F11R binds F11R and the complex of ITGB2 + ITGAL.
* The complex of ITGB2 + ITGAL activates 108397119 [ICAM1].
* ICAM3 binds the complex of ITGB2 + ITGAL.
* NECTIN3 binds NECTIN1.
* CD80 activates CD28 and CTLA4/118970684 [CTLA4].
* CD86 activates CD28 and CTLA4/118970684 [CTLA4].
* ICOSLG activates ICOS, CD28 and CTLA4/118970684 [CTLA4].
* VSIR activates IGSF11.
* 108388563 [MHC1] group (108388563 [MHC1], 108390694 [MHC1], 108391351 [MHC1], 108399725 [MHC1]) activates CD8B.
* ICAM3/ICAM2/108397119 [ICAM1] activates the complex of ITGB2 + ITGAL.
* F11R binds JAM2 and JAM3.
* JAM3 binds JAM2 and JAM3.
* JAM2 binds JAM2 and JAM3.
* ESAM binds ESAM.
* CDH5 binds CDH5.
* ICAM2 binds the complex of ITGB2 + ITGAL and the complex of ITGB2 + ITGAM.
* The complex of ITGB2 + ITGAM activates 108397119 [ICAM1].
* JAM3 binds the complex of ITGB2 + ITGAM.
* CDH2 activates CDH2.
* L1CAM binds NCAM1/NCAM2 and L1CAM.
* NCAM1/NCAM2 binds NCAM1/NCAM2.
* CADM1 binds CADM1.
* NEGR1 binds NEGR1.
* NFASC binds the complex of CNTNAP1 + CNTN1.
* CNTN2 binds the complex of CNTNAP2 + CNTN2.
* NECTIN1 activates NECTIN1.
* CDH1 activates CDH1.
* 108410362 [MHC2] group (108410362 [MHC2], 108410363 [MHC2], 108384187 [MHC2], 108384189 [MHC2], 108384190 [MHC2], 108396370 [MHC2], 108396399 [MHC2], 108396410 [MHC2], 108401011 [MHC2]) activates CD4.
* CD40 binds CD40LG.
* NECTIN2 activates CD226 and TIGIT.
* NECTIN3 activates TIGIT.
* PECAM1 binds PECAM1.
* CD99 binds CD99.
* The complex of ITGA9 + ITGB1/118970953 [ITGB1] activates VCAM1.
* VCAM1 binds the complex of ITGB7 + ITGA4.
* JAM2 binds the complex of ITGB1/118970953 [ITGB1] + ITGA4.
* The complex of ITGB1/118970953 [ITGB1] + ITGA4 activates VCAM1.
* LRRC4C activates NTNG1.
* LRRC4 activates NTNG2.
* LRRC4B activates PTPRF.
* MPZ binds MPZ.
* MAG binds MAG.
* CDH1 binds CDH1.
* CDH2 binds CDH2.
* CD40LG activates CD40.
* CD28 activates CD80.
* CD58 binds CD2.
* JAM3 binds the complex of ITGB2 + ITGAM.
* SELP binds SELPLG.
* SELPLG activates SELP.
* 108408504 [GLYCAM1] binds SELL.
* SELL binds MADCAM1.
* MADCAM1 binds the complex of ITGB7 + ITGA4.
* NRXN2 activates NLGN2 group (NLGN2, NLGN3, NLGN4X, NLGN1, 118974021 [NLGN]).
* PTPRS binds SLITRK1 group (SLITRK1, SLITRK2, SLITRK4, SLITRK5, SLITRK6).
* PTPRD binds SLITRK3.
* NECTIN2 binds NECTIN3.
* The complex of ITGB2 + ITGAL activates CD226 and ICAM3/ICAM2/108397119 [ICAM1].
* ICAM3/ICAM2/108397119 [ICAM1] activates the complex of ITGB2 + ITGAL.
* ICAM3/ICAM2/108397119 [ICAM1] binds the complex of ITGB2 + ITGAL.
* ICAM2 binds the complex of ITGB2 + ITGAL.
* PECAM1 activates PECAM1.
* CNTN1 activates NRCAM.
* NCAM1/NCAM2 activates NCAM1/NCAM2.
* CADM3 binds CADM3.
* PTPRM binds PTPRM.
* NFASC binds the complex of CNTNAP1 + CNTN1.
* CDH3 binds CDH3.
* PTPRC binds CD22.
* SPN binds SIGLEC1/118972253 [SN].
* ICAM3/ICAM2/108397119 [ICAM1] binds the complex of ITGB2 + ITGAL.
* L1CAM activates L1CAM.
* CNTN2 binds CNTN2 and L1CAM.
* CNTN2 binds the complex of CNTNAP2 + CNTN2.
* CDH4 activates CDH4.
* CDH15 binds CDH15.

[Genes]
* CD58 (108390974): lymphocyte function-associated antigen 3 [K06492]
* CD2 (108390976): T-cell surface antigen CD2 isoform X1 [K06449]
* VSIR (108406263): V-type immunoglobulin domain-containing suppressor of T-cell activation isoform X1 [K23268]
* IGSF11 (108403763): immunoglobulin superfamily member 11 isoform X1 [K06791]
* CD80 (108392246): T-lymphocyte activation antigen CD80 isoform X3 [K05412]
* CD28 (108408617): T-cell-specific surface glycoprotein CD28 [K06470]
* CD86 (108407381): T-lymphocyte activation antigen CD86 isoform X1 [K05413]
* CTLA4 (108408619): cytotoxic T-lymphocyte protein 4 isoform X1 [K06538]
* 118970684: cytotoxic T-lymphocyte protein 4 [K06538]
* ICOSLG (108403214): ICOS ligand isoform X1 [K06710]
* ICOS (108408618): inducible T-cell costimulator isoform X2 [K06713]
* 108410362: DLA class II histocompatibility antigen, DR-1 beta chain-like [K06752]
* 108410363: HLA class II histocompatibility antigen, DR alpha chain [K06752]
* 108384187: boLa class II histocompatibility antigen, DQB*0101 beta chain-like [K06752]
* 108384189: HLA class II histocompatibility antigen, DQ alpha 2 chain-like [K06752]
* 108384190: LOW QUALITY PROTEIN: HLA class II histocompatibility antigen, DO beta chain [K06752]
* 108396370: HLA class II histocompatibility antigen, DO alpha chain [K06752]
* 108396399: HLA class II histocompatibility antigen, DM alpha chain isoform X1 [K06752]
* 108396410: HLA class II histocompatibility antigen, DM beta chain isoform X1 [K06752]
* 108401011: HLA class II histocompatibility antigen, DO beta chain-like isoform X1 [K06752]
* CD4 (108403555): T-cell surface glycoprotein CD4 isoform X1 [K06454]
* 108388563: class I histocompatibility antigen, Gogo-B*0201 alpha chain-like isoform X1 [K06751]
* 108390694: H-2 class I histocompatibility antigen, Q10 alpha chain-like isoform X1 [K06751]
* 108391351: patr class I histocompatibility antigen, A-126 alpha chain-like isoform X2 [K06751]
* 108399725: HLA class I histocompatibility antigen, alpha chain G-like [K06751]
* CD8B (108404569): T-cell surface glycoprotein CD8 beta chain isoform X1 [K06459]
* PDCD1LG2 (108395458): programmed cell death 1 ligand 2 [K06708]
* CD276 (108400104): CD276 antigen isoform X1 [K06746]
* VTCN1 (108401936): V-set domain-containing T-cell activation inhibitor 1 [K06747]
* CD40 (108392900): tumor necrosis factor receptor superfamily member 5 isoform X3 [K03160]
* CD40LG (108410086): CD40 ligand [K03161]
* ALCAM (108396703): CD166 antigen isoform X1 [K06547]
* CD226 (108390548): CD226 antigen isoform X1 [K06567]
* NECTIN2 (108403922): nectin-2 [K06531]
* TIGIT (108392278): T-cell immunoreceptor with Ig and ITIM domains isoform X1 [K16350]
* ITGAL (108399261): integrin alpha-L isoform X1 [K05718]
* ITGB2 (108388833): integrin beta-2 [K06464]
* 108397119: intercellular adhesion molecule 1-like isoform X1 [K06490]
* ICAM2 (108403390): intercellular adhesion molecule 2 [K06523]
* ICAM3 (108397115): intercellular adhesion molecule 3 isoform X1 [K06486]
* CD22 (108398966): B-cell receptor CD22 [K06467]
* PTPRC (108384172): receptor-type tyrosine-protein phosphatase C [K06478; EC 3.1.3.48]
* SIGLEC1 (108409492): sialoadhesin isoform X1 [K06548]
* 118972253: sialoadhesin-like [K06548]
* SPN (108404492): LOW QUALITY PROTEIN: leukosialin [K06477]
* NECTIN3 (108410109): nectin-3 isoform X1 [K06592]
* CLDN7 (108406478): claudin-7 [K06087]
* CLDN19 (108410383): claudin-19 [K06087]
* CLDN14 (108408149): claudin-14 [K06087]
* CLDN1 (108402609): claudin-1 isoform X2 [K06087]
* CLDN11 (108393653): claudin-11 [K06087]
* CLDN16 (108393089): LOW QUALITY PROTEIN: claudin-16 [K06087]
* CLDN23 (108385962): claudin-23 [K06087]
* CLDN3 (108398341): claudin-3 [K06087]
* CLDN25 (108389460): putative claudin-25 [K06087]
* CLDN6 (108394463): claudin-6 [K06087]
* CLDN15 (108395822): claudin-15 [K06087]
* CLDN2 (108393048): claudin-2 [K06087]
* CLDN4 (108398443): claudin-4 [K06087]
* CLDN18 (108399306): claudin-18 isoform X1 [K06087]
* CLDN20 (108395903): claudin-20 [K06087]
* CLDN8 (108391722): claudin-8 [K06087]
* CLDN17 (108391723): claudin-17 [K06087]
* CLDN12 (108404092): claudin-12 [K06087]
* CLDN9 (108394457): claudin-9 [K06087]
* CLDN22 (108390982): claudin-22 [K06087]
* CLDN5 (108406860): LOW QUALITY PROTEIN: claudin-5 [K06087]
* OCLN (108384353): occludin isoform X3 [K06088]
* F11R (108407171): junctional adhesion molecule A [K06089]
* JAM2 (108393451): junctional adhesion molecule B isoform X1 [K06735]
* JAM3 (108401061): junctional adhesion molecule C [K06785]
* ESAM (108409094): endothelial cell-selective adhesion molecule isoform X1 [K06787]
* CDH5 (108390309): cadherin-5 [K06533]
* PECAM1 (108390221): platelet endothelial cell adhesion molecule isoform X1 [K06471]
* CD99 (108402568): CD99 antigen isoform X1 [K06520]
* ITGAM (108400695): integrin alpha-M [K06461]
* SELPLG (108392629): P-selectin glycoprotein ligand 1 isoform X1 [K06544]
* SELP (108409024): P-selectin isoform X1 [K06496]
* ITGA4 (108408834): integrin alpha-4 isoform X1 [K06483]
* ITGB1 (108397161): integrin beta-1 isoform X1 [K05719]
* 118970953: integrin beta-1-like [K05719]
* ITGA9 (108393230): integrin alpha-9 [K06585]
* VCAM1 (108386627): vascular cell adhesion protein 1 [K06527]
* ITGB7 (108405384): integrin beta-7 isoform X2 [K06590]
* MADCAM1 (108391743): mucosal addressin cell adhesion molecule 1 isoform X1 [K06779]
* SELL (108409023): L-selectin [K06495]
* 108408504: glycosylation-dependent cell adhesion molecule 1-like [K06815]
* GLG1 (108404996): Golgi apparatus protein 1 [K06816]
* NECTIN1 (108396064): nectin-1 [K06081]
* CDH2 (108383880): cadherin-2 [K06736]
* NCAM1 (108409058): neural cell adhesion molecule 1 isoform X1 [K06491]
* NCAM2 (108398807): neural cell adhesion molecule 2 isoform X2 [K06491]
* L1CAM (108402414): neural cell adhesion molecule L1 isoform X1 [K06550]
* CADM1 (108396792): cell adhesion molecule 1 isoform X1 [K06781]
* NEGR1 (108387946): neuronal growth regulator 1 [K06775]
* NTNG1 (108399694): netrin-G1 isoform X1 [K07522]
* LRRC4C (108397351): leucine-rich repeat-containing protein 4C [K07523]
* NTNG2 (108409212): netrin-G2 isoform X1 [K16359]
* LRRC4 (108400949): leucine-rich repeat-containing protein 4 [K16351]
* PTPRF (108401721): receptor-type tyrosine-protein phosphatase F isoform X1 [K05695; EC 3.1.3.48]
* LRRC4B (108397922): leucine-rich repeat-containing protein 4B [K16360]
* SDC2 (108395517): syndecan-2 isoform X3 [K16336]
* SDC3 (108401496): syndecan-3 [K16337]
* SDC4 (108384925): syndecan-4 [K16338]
* 118970218: syndecan-4-like [K16338]
* ITGAV (108396573): integrin alpha-V isoform X1 [K06487]
* ITGB8 (108391499): integrin beta-8 isoform X1 [K06591]
* ITGA8 (108396731): integrin alpha-8 isoform X1 [K06584]
* NRXN2 (108396369): neurexin-2-beta isoform X8 [K07377]
* NLGN2 (108406499): neuroligin-2 isoform X1 [K07378]
* NLGN3 (108403313): neuroligin-3 isoform X1 [K07378]
* 118974021: neuroligin-2-like [K07378]
* NLGN4X (108393500): neuroligin-4, X-linked isoform X1 [K07378]
* NLGN1 (108405820): neuroligin-1 isoform X1 [K07378]
* PTPRS (108391384): receptor-type tyrosine-protein phosphatase S isoform X1 [K06778; EC 3.1.3.48]
* SLITRK1 (108400954): SLIT and NTRK-like protein 1 [K25832]
* SLITRK2 (108393023): SLIT and NTRK-like protein 2 [K25833]
* SLITRK4 (108384292): SLIT and NTRK-like protein 4 [K25835]
* SLITRK5 (108387999): SLIT and NTRK-like protein 5 [K25836]
* SLITRK6 (108392152): SLIT and NTRK-like protein 6 isoform X1 [K25837]
* PTPRD (108391812): receptor-type tyrosine-protein phosphatase delta [K06777; EC 3.1.3.48]
* SLITRK3 (108400495): SLIT and NTRK-like protein 3 [K25834]
* CADM3 (108394497): cell adhesion molecule 3 isoform X1 [K06780]
* NRCAM (108385243): neuronal cell adhesion molecule [K06756]
* CNTN1 (108407709): contactin-1 isoform X1 [K06759]
* PTPRM (108399247): receptor-type tyrosine-protein phosphatase mu isoform X1 [K05693; EC 3.1.3.48]
* CNTN2 (108399082): contactin-2 [K06760]
* NFASC (108407317): neurofascin isoform X5 [K06757]
* CNTNAP1 (108386066): contactin-associated protein 1 isoform X1 [K07379]
* CNTNAP2 (108401477): contactin-associated protein-like 2 [K07380]
* MPZ (108408253): myelin protein P0 [K06770]
* MAG (108398974): myelin-associated glycoprotein isoform X1 [K06771]
* CDH1 (108404941): cadherin-1 isoform X1 [K05689]
* ITGA6 (108405577): integrin alpha-6 isoform X1 [K06485]
* CDH3 (108394676): cadherin-3 isoform X1 [K06796]
* CDH4 (108396694): cadherin-4 [K06797]
* CDH15 (108398347): cadherin-15 isoform X1 [K06809]
* NEO1 (108395382): neogenin isoform X4 [K06766]

This pathway is Cell adhesion molecules - Manis javanica (Malayan pangolin).
KEGG pathway mjv04514
Class: Environmental Information Processing > Signaling molecules and interaction

Cell adhesion molecules (CAMs) are (glyco)proteins expressed on the cell surface and play a critical role in a wide array of biologic processes that include hemostasis, the immune response, inflammation, embryogenesis, and development of neuronal tissue. There are four main groups: the integrin family, the immunoglobulin superfamily, selectins, and cadherins. Membrane proteins that mediate immune cell–cell interactions fall into different categories, namely those involved in antigen recognition, costimulation and cellular adhesion. Furthermore cell-cell adhesions are important for brain morphology and highly coordinated brain functions such as memory and learning. During early development of the nervous system, neurons elongate their axons towards their targets and establish and maintain synapses through formation of cell-cell adhesions. Cell-cell adhesions also underpin axon-axon contacts and link neurons with supporting schwann cells and oligodendrocytes.

[Related pathways]
* Adherens junction; Tight junction; Complement and coagulation cascades; T cell receptor signaling pathway; Leukocyte transendothelial migration
